A KEGG organism pathway
Organism: Tatumella ptyseos (Prokaryotes > Bacteria > Enterobacteria > Tatumella)
Projected from a reference pathway through KEGG orthologs, so not all of it need apply to this organism.

## Reaction sequence 1
1. Pantothenate => D-4'-Phosphopantothenate. ATP + Pantothenate <=> ADP + D-4'-Phosphopantothenate (R03018, EC 2.7.1.33). Catalysed by type I pantothenate kinase: coaA (NCTC11468_00176).
2. D-4'-Phosphopantothenate => (R)-4'-Phosphopantothenoyl-L-cysteine. CTP + D-4'-Phosphopantothenate + L-Cysteine <=> CMP + Diphosphate + (R)-4'-Phosphopantothenoyl-L-cysteine (R04231, EC 6.3.2.5). Catalysed by phosphopantothenoylcysteine decarboxylase / phosphopantothenate---cysteine ligase: coaBC (NCTC11468_03737).
3. (R)-4'-Phosphopantothenoyl-L-cysteine => Pantetheine 4'-phosphate. (R)-4'-Phosphopantothenoyl-L-cysteine <=> Pantetheine 4'-phosphate + CO2 (R03269, EC 4.1.1.36). Catalysed by phosphopantothenoylcysteine decarboxylase / phosphopantothenate---cysteine ligase: coaBC.
4. Pantetheine 4'-phosphate <=> Dephospho-CoA. ATP + Pantetheine 4'-phosphate <=> Diphosphate + Dephospho-CoA (R03035, EC 2.7.7.3). Catalysed by pantetheine-phosphate adenylyltransferase: coaD (NCTC11468_03732).
5. Dephospho-CoA => CoA. ATP + Dephospho-CoA <=> ADP + CoA (R00130, EC 2.7.1.24). Catalysed by dephospho-CoA kinase: coaE (NCTC11468_03078).

## Reaction sequence 2 (genes listed for only part of it)
1. L-Valine <=> 3-Methyl-2-oxobutanoic acid. L-Valine + 2-Oxoglutarate <=> 3-Methyl-2-oxobutanoic acid + L-Glutamate (R01214, EC 2.6.1.42). Catalysed by branched-chain amino acid aminotransferase: ilvE_1 (NCTC11468_03284), ilvE_2 (NCTC11468_03652).
2. 3-Methyl-2-oxobutanoic acid => 2-Dehydropantoate. 5,10-Methylenetetrahydrofolate + 3-Methyl-2-oxobutanoic acid + H2O <=> Tetrahydrofolate + 2-Dehydropantoate (R01226, EC 2.1.2.11). Catalysed by 3-methyl-2-oxobutanoate hydroxymethyltransferase: panB_2 (NCTC11468_03050).
3. 2-Dehydropantoate <=> (R)-Pantoate. (R)-Pantoate + NADP+ <=> 2-Dehydropantoate + NADPH + H+ (R02472, EC 1.1.1.169). Catalysed by 2-dehydropantoate 2-reductase: panE_1 (NCTC11468_01048), panE_2 (NCTC11468_02344).
4. New starting compound: L-Aspartate => beta-Alanine. Reaction R00489. No gene is listed for this step.
5. (R)-Pantoate + beta-Alanine => Pantothenate. ATP + (R)-Pantoate + beta-Alanine <=> AMP + Diphosphate + Pantothenate (R02473, EC 6.3.2.1). Catalysed by pantoate--beta-alanine ligase: panC (NCTC11468_03051).

## Further reactions
3-Aminopropanal => beta-Alanine. 3-Aminopropanal + NAD+ + H2O <=> beta-Alanine + NADH + H+ (R00904, EC 1.2.1.3). Catalysed by aldehyde dehydrogenase (NAD+): puuC_1 (NCTC11468_01854), puuC_3 (NCTC11468_02322).
Pantetheine 4'-phosphate <=> Dephospho-CoA. Dephospho-CoA + H2O <=> Pantetheine 4'-phosphate + AMP (R03036, EC 3.6.1.9). Catalysed by nucleoside triphosphate diphosphatase: mazG (NCTC11468_00887).
CoA + Apo-[acyl-carrier protein] => Acyl-carrier protein + Adenosine 3',5'-bisphosphate. CoA + Apo-[acyl-carrier protein] <=> Adenosine 3',5'-bisphosphate + Acyl-carrier protein (R01625, EC 2.7.8.7). Catalysed by holo-[acyl-carrier protein] synthase: acpS (NCTC11468_02837); enterobactin synthetase component D / holo-[acyl-carrier protein] synthase: NCTC11468_02475.
Acyl-carrier protein => Pantetheine 4'-phosphate + Apo-[acyl-carrier protein]. Acyl-carrier protein + H2O <=> Pantetheine 4'-phosphate + Apo-[acyl-carrier protein] (R01623, EC 3.1.4.14). Catalysed by acyl carrier protein phosphodiesterase: NCTC11468_01026.
Pyruvate => (S)-2-Acetolactate. (S)-2-Acetolactate + CO2 <=> 2 Pyruvate (R00226, EC 2.2.1.6). Catalysed by acetolactate synthase I/II/III large subunit: budB_2 (NCTC11468_01663), budB_3 (NCTC11468_01667), ilvI (NCTC11468_03107), ilvG (NCTC11468_03654); acetolactate synthase I/III small subunit: ilvH (NCTC11468_03106); acetolactate synthase II small subunit: ilvM (NCTC11468_03653).
(S)-2-Acetolactate => (R)-2,3-Dihydroxy-3-methylbutanoate. (R)-2,3-Dihydroxy-3-methylbutanoate + NADP+ <=> (S)-2-Acetolactate + NADPH + H+ (R04439, EC 1.1.1.86). Catalysed by ketol-acid reductoisomerase: ilvC (NCTC11468_03648).
(R)-2,3-Dihydroxy-3-methylbutanoate => 3-Methyl-2-oxobutanoic acid. (R)-2,3-Dihydroxy-3-methylbutanoate <=> 3-Methyl-2-oxobutanoic acid + H2O (R04441, EC 4.2.1.9). Catalysed by dihydroxy-acid dehydratase: ilvD (NCTC11468_03651).
3-Ureidopropionate => beta-Alanine. 3-Ureidopropionate + H2O <=> beta-Alanine + CO2 + Ammonia (R00905, EC 3.5.1.6). Catalysed by beta-ureidopropionase / N-carbamoyl-L-amino-acid hydrolase: amaB (NCTC11468_00688), allC (NCTC11468_02244).
Pantetheine => Pantetheine 4'-phosphate. ATP + Pantetheine <=> ADP + Pantetheine 4'-phosphate (R02971, EC 2.7.1.33). Catalysed by type I pantothenate kinase: coaA.
N-((R)-Pantothenoyl)-L-cysteine => (R)-4'-Phosphopantothenoyl-L-cysteine. ATP + N-((R)-Pantothenoyl)-L-cysteine <=> ADP + (R)-4'-Phosphopantothenoyl-L-cysteine (R04391, EC 2.7.1.33). Catalysed by type I pantothenate kinase: coaA.

The pathway described above: Pantothenate and CoA biosynthesis - Tatumella ptyseos
KEGG pathway tpty00770
Class: Metabolism > Metabolism of cofactors and vitamins

## Modules complete in this genome
Valine/isoleucine biosynthesis, pyruvate => valine / 2-oxobutanoate => isoleucine (M00019)
Coenzyme A biosynthesis, pantothenate => CoA (M00120)
